Organism: Zoysia japonica ssp. nagirizaki
Source: MapMan bin assignment (PLAZA 5.0)

Genes assigned to this bin (1):
- Zjn_sc00165.1.g00320.1.am.mk

MapMan bin: Cell cycle organisation > cell cycle control > regulation > MuvB/DREAM regulatory complexes > component LIN52-like
Identifier: 13.1.2.1.2
Parent bin: Cell cycle organisation > cell cycle control > regulation > MuvB/DREAM regulatory complexes
